One subsystem of AGORA2 Syntrophus gentianae DSM 8423, a genome-scale metabolic model of Syntrophus gentianae DSM 8423, version 2.01: 13 reactions and 16 genes.

1. aspartate kinase, irreversible
   L-aspartate + ATP → 4-Phospho-L-aspartate + ADP  (cytosol)
   Genes: BMY10_RS07940

2. aspartate-semialdehyde dehydrogenase, EC 1.2.1.11
   L-Aspartate 4-semialdehyde + NADP+ + phosphate ⇌ 4-Phospho-L-aspartate + H+ + NADPH  (cytosol)
   Genes: BMY10_RS13550
   MetaNetX MNXR832

3. Glycine Hydroxymethyltransferase, Reversible, EC 2.1.2.1
   L-serine + 5,6,7,8-Tetrahydrofolate ⇌ Glycine + H2O + 5,10-Methylenetetrahydrofolate  (cytosol)
   Genes: BMY10_RS13795
   Rhea 15484; KEGG R00945; MetaNetX MNXR100142

4. glycine-cleavage complex, EC 1.4.4.2
   Glycine + H+ + Lipoylprotein → S-Aminomethyldihydrolipoylprotein + CO2  (cytosol)
   Genes: BMY10_RS09675 or BMY10_RS09670
   MetaNetX MNXR55549

5. glycine cleavage complex, EC 2.1.2.10
   S-Aminomethyldihydrolipoylprotein + 5,6,7,8-Tetrahydrofolate → Dihydrolipolprotein + 5,10-Methylenetetrahydrofolate + Ammonium  (cytosol)
   Genes: (BMY10_RS00685 or BMY10_RS09665) and BMY10_RS09660
   MetaNetX MNXR82977

6. glycine-cleavage complex, EC 1.8.1.4
   Dihydrolipolprotein + NAD+ → H+ + Lipoylprotein + NADH  (cytosol)
   Genes: (unknown gene and (BMY10_RS09665 or BMY10_RS00685)) or (BMY10_RS09670 and BMY10_RS09675 and (BMY10_RS00685 or BMY10_RS09665))
   MetaNetX MNXR2572

7. glycine C-acetyltransferase, EC 2.3.1.29
   Acetyl-CoA + Glycine ⇌ L-2-amino-3-oxobutanoic acid + CoA  (cytosol)
   Genes: BMY10_RS06830
   MetaNetX MNXR69171

8. homoserine dehydrogenase (NADH), EC 1.1.1.3
   L-homoserine + NAD+ ⇌ L-Aspartate 4-semialdehyde + H+ + NADH  (cytosol)
   Genes: BMY10_RS08220
   MetaNetX MNXR3044

9. homoserine dehydrogenase (NADPH), EC 1.1.1.3
   L-homoserine + NADP+ ⇌ L-Aspartate 4-semialdehyde + H+ + NADPH  (cytosol)
   Genes: BMY10_RS08220
   MetaNetX MNXR3045

10. 3-Phospho-D-glycerateNAD+ 2-oxidoreductase, EC 1.1.1.95
   3-Phospho-D-glycerate + NAD+ ⇌ 3-phosphonatooxypyruvate(3-) + H+ + NADH  (cytosol)
   Genes: BMY10_RS03190 or BMY10_RS07755 or BMY10_RS07180
   MetaNetX MNXR4184

11. Phosphoserine Transaminase, EC 2.6.1.52
   3-phosphonatooxypyruvate(3-) + L-glutamate → 2-Oxoglutarate + O-Phospho-L-serine  (cytosol)
   Genes: BMY10_RS07175
   Rhea 14332; KEGG R04173; MetaNetX MNXR103225

12. Threonine Synthase, EC 4.2.3.1
   H2O + O-phosphonato-L-homoserine(2-) → phosphate + L-threonine  (cytosol)
   Genes: BMY10_RS03140
   KEGG R01466; MetaNetX MNXR104846

13. L-threonine dehydrogenase, EC 1.1.1.103
   NAD+ + L-threonine → L-2-amino-3-oxobutanoic acid + H+ + NADH  (cytosol)
   Genes: BMY10_RS06835
   MetaNetX MNXR69968

Genes: BMY10_RS13550, BMY10_RS07940, BMY10_RS09675, BMY10_RS09670, BMY10_RS00685, BMY10_RS09665, BMY10_RS09660, BMY10_RS13795, BMY10_RS06830, BMY10_RS08220, BMY10_RS03190, BMY10_RS07755, BMY10_RS07180, BMY10_RS07175, BMY10_RS06835, BMY10_RS03140

Subsystem: Glycine, serine, alanine, and threonine metabolism